Tetrahydrofolate biosynthesis in Geodermatophilus telluris

Class: Cofactor biosynthesis. Proteins placed by automatic annotation (unreviewed entries).

Sub-pathway: 2-amino-4-hydroxy-6-hydroxymethyl-7,8-dihydropteridine diphosphate from 7,8-dihydroneopterin triphosphate
Step 3 of 4: dihydroneopterin aldolase (EC 4.1.2.25). Genes: SAMN05660690_1455 (A0A1G6LME2)
  7,8-dihydroneopterin = 6-hydroxymethyl-7,8-dihydropterin + glycolaldehyde [RHEA:10540]
Step 4 of 4: 2-amino-4-hydroxy-6-hydroxymethyldihydropteridine diphosphokinase (EC 2.7.6.3). Genes: SAMN05660690_1456 (A0A1G6LLR4)
  6-hydroxymethyl-7,8-dihydropterin + ATP = (7,8-dihydropterin-6-yl)methyl diphosphate + AMP + H(+) [RHEA:11412]

Sub-pathway: 7,8-dihydrofolate from 2-amino-4-hydroxy-6-hydroxymethyl-7,8-dihydropteridine diphosphate and 4-aminobenzoate
Step 1 of 2: dihydropteroate synthase (EC 2.5.1.15). Genes: SAMN05660690_1454 (A0A1G6LMB6), SAMN05660690_3717 (A0A1G6T1S3)
  (7,8-dihydropterin-6-yl)methyl diphosphate + 4-aminobenzoate = 7,8-dihydropteroate + diphosphate [RHEA:19949]

Sub-pathway: 5,6,7,8-tetrahydrofolate from 7,8-dihydrofolate
Step 1 of 1: dihydrofolate reductase (EC 1.5.1.3). Genes: SAMN05660690_2702 (A0A1G6PS15)
  (6S)-5,6,7,8-tetrahydrofolate + NADP(+) = 7,8-dihydrofolate + NADPH + H(+) [RHEA:15009]

Not placed at a step:
Other members. Genes: SAMN05660690_1144 (A0A1G6L174)
